XMP biosynthesis via de novo pathway in Micromonospora echinaurantiaca

Class: Purine metabolism. Proteins placed by automatic annotation (unreviewed entries).

Sub-pathway: XMP from IMP
Step 1 of 1: IMP dehydrogenase (EC 1.1.1.205). Genes: guaB (GA0070609_0100, A0A1C5GQR3)
  IMP + NAD(+) + H2O = XMP + NADH + H(+) [RHEA:11708]
